Organism: Ictidomys tridecemlineatus
Source: Rat Genome Database Pathway Ontology annotations
Evidence codes: ISO sequence orthology

Genes annotated directly (7):
- Apoc3 (apolipoprotein C3): ISO PMID:10073946
- Apoc1 (apolipoprotein C1): ISO PMID:10073946
- Apoa4 (apolipoprotein A4): ISO PMID:16011471
- Apoa1 (apolipoprotein A1): ISO PMID:16011471
- Apoe (apolipoprotein E): ISO PMID:16011471
- Apoc2 (apolipoprotein C2): ISO PMID:10073946
- Apob (apolipoprotein B): ISO PMID:16011471

Further genes annotated to more specific terms (1):
- Abca1 (ATP binding cassette subfamily A member 1)

Pathway: altered lipoprotein metabolic pathway
Those lipoprotein metabolic pathways that deviate from what their normal course should be. Aberrant lipoprotein metabolic pathways, alone or in combination with other pathways underlie several diseases.
Identifier: PW:0000484
Parent terms: is a lipoprotein metabolic pathway; is a altered lipid metabolic pathway
Child terms with annotated genes: altered reverse cholesterol transport pathway (1)
